Path2Models BMID000000141392: genome-scale metabolic model of Trichoplax adhaerens
Generated automatically from KEGG and MetaCyc with the SuBliMinaL Toolbox for the Path2Models project (PMID 24180668). The file also holds 1253 placeholder transport steps without genes, one for each metabolite, which are not listed.

The model has 1231 reactions, 2448 metabolites and 765 genes. Metabolites by compartment: intracellular 1208, extracellular 1207, biomass 33.
The model assigns no subsystems; reactions are grouped by the KEGG pathway of their KEGG reaction, so a group may be only a fragment of its pathway. Arrows are two-way because the pipeline did not curate directions.

Subsystems (reactions, genes):
- Purine metabolism: 86, 108
- Pyrimidine metabolism: 70, 81
- Fatty acid biosynthesis: 46, 15
- Arginine and proline metabolism: 41, 31
- Glycerophospholipid metabolism: 41, 42
- Metabolism of xenobiotics by cytochrome P450: 39, 17
- Glycolysis / Gluconeogenesis: 38, 36
- Valine, leucine and isoleucine degradation: 37, 37
- Fatty acid degradation: 34, 30
- Amino sugar and nucleotide sugar metabolism: 32, 33
- Fatty acid elongation: 32, 23
- Drug metabolism - cytochrome P450: 32, 18
- Pyruvate metabolism: 31, 33
- Steroid biosynthesis: 31, 14
- Glycine, serine and threonine metabolism: 29, 25
- Inositol phosphate metabolism: 29, 27
- Biosynthesis of unsaturated fatty acids: 28, 17
- N-Glycan biosynthesis: 28, 40
- Alanine, aspartate and glutamate metabolism: 27, 22
- Citrate cycle (TCA cycle): 26, 26
- Carbon fixation pathways in prokaryotes: 26, 42
- Glutathione metabolism: 26, 36
- One carbon pool by folate: 25, 14
- Aminoacyl-tRNA biosynthesis: 25, 37
- Cysteine and methionine metabolism: 24, 20
- Sphingolipid metabolism: 23, 19
- Folate biosynthesis: 23, 13
- Glyoxylate and dicarboxylate metabolism: 21, 24
- Pentose phosphate pathway: 20, 18
- Starch and sucrose metabolism: 20, 21
- Lysine degradation: 20, 34
- Tryptophan metabolism: 20, 19
- Ubiquinone and other terpenoid-quinone biosynthesis: 20, 12
- Methane metabolism: 19, 23
- Fructose and mannose metabolism: 19, 18
- Carbon fixation in photosynthetic organisms: 18, 17
- Propanoate metabolism: 18, 16
- Porphyrin and chlorophyll metabolism: 18, 18
- Butanoate metabolism: 17, 25
- Nicotinate and nicotinamide metabolism: 17, 15
- Drug metabolism - other enzymes: 17, 22
- Reactions with no subsystem: 16, 26
- Terpenoid backbone biosynthesis: 15, 17
- Pantothenate and CoA biosynthesis: 15, 12
- Galactose metabolism: 14, 14
- Glycerolipid metabolism: 14, 22
- Various types of N-glycan biosynthesis: 14, 26
- Ether lipid metabolism: 14, 13
- Tyrosine metabolism: 13, 15
- beta-Alanine metabolism: 13, 18
- Arachidonic acid metabolism: 13, 17
- Vitamin B6 metabolism: 12, 3
- Primary bile acid biosynthesis: 12, 4
- Phenylalanine metabolism: 11, 12
- Selenocompound metabolism: 11, 10
- Retinol metabolism: 11, 12
- Glycosylphosphatidylinositol(GPI)-anchor biosynthesis: 10, 16
- Phenylalanine, tyrosine and tryptophan biosynthesis: 8, 4
- Sulfur metabolism: 8, 5
- Glycosaminoglycan biosynthesis - heparan sulfate / heparin: 8, 6
- alpha-Linolenic acid metabolism: 8, 9
- Taurine and hypotaurine metabolism: 7, 11
- Other types of O-glycan biosynthesis: 7, 9
- Histidine metabolism: 7, 12
- Pentose and glucuronate interconversions: 6, 10
- Ascorbate and aldarate metabolism: 6, 10
- Valine, leucine and isoleucine biosynthesis: 6, 1
- Lysine biosynthesis: 6, 4
- Chloroalkane and chloroalkene degradation: 6, 6
- Caffeine metabolism: 5, 2
- Nitrogen metabolism: 5, 3
- Riboflavin metabolism: 5, 8
- Lipoic acid metabolism: 5, 3
- Steroid hormone biosynthesis: 5, 3
- Synthesis and degradation of ketone bodies: 4, 4
- Isoquinoline alkaloid biosynthesis: 4, 4
- D-Glutamine and D-glutamate metabolism: 4, 3
- Glycosaminoglycan degradation: 4, 6
- Glycosphingolipid biosynthesis - lacto and neolacto series: 4, 4
- Thiamine metabolism: 4, 2
- Biotin metabolism: 4, 2
- Benzoate degradation: 3, 4
- Cyanoamino acid metabolism: 3, 5
- Glucosinolate biosynthesis: 3, 1
- Styrene degradation: 3, 3
- D-Arginine and D-ornithine metabolism: 3, 2
- Mucin type O-Glycan biosynthesis: 3, 6
- Glycosaminoglycan biosynthesis - chondroitin sulfate / dermatan sulfate: 3, 3
- Linoleic acid metabolism: 3, 5
- Sesquiterpenoid and triterpenoid biosynthesis: 3, 2
- Phenylpropanoid biosynthesis: 3, 1
- Tropane, piperidine and pyridine alkaloid biosynthesis: 2, 3
- Glycosphingolipid biosynthesis - globo series: 2, 4
- Glycosphingolipid biosynthesis - ganglio series: 2, 3
- Phosphonate and phosphinate metabolism: 2, 2
- Caprolactam degradation: 2, 3
- Aminobenzoate degradation: 1, 3
- Novobiocin biosynthesis: 1, 3
- Betalain biosynthesis: 1, 1
- Indole alkaloid biosynthesis: 1, 1
- Streptomycin biosynthesis: 1, 1
- Tetracycline biosynthesis: 1, 1
- Aflatoxin biosynthesis: 1, 1
- Zeatin biosynthesis: 1, 1
- Carotenoid biosynthesis: 1, 1

Biomass reaction BIOMASS_REACTION: glycine + L-tyrosine zwitterion + L-aspartate(1-) + L-lysinium(1+) + L-threonine zwitterion + L-isoleucine zwitterion + L-leucine zwitterion + L-valine zwitterion + L-argininium(1+) + L-asparagine zwitterion + glutamate(1-) + L-glutamine zwitterion + L-proline + L-histidine zwitterion + L-alanine zwitterion + L-serine + L-cysteine zwitterion + L-methionine zwitterion + L-phenylalanine + L-tryptophan zwitterion + AMP + GMP(3-) + CMP + UMP(2-) + dAMP + dGMP(2-) + dCMP(2-) + dTMP + glycogen + ATP => ADP + phosphate + biomass